A KEGG organism pathway
Organism: Aphanizomenon flos-aquae (Prokaryotes > Bacteria > Cyanobacteriota > Aphanizomenon)
Projected from a reference pathway through KEGG orthologs, so not all of it need apply to this organism.
Only part of this genome's gene assignments is listed here.

## Reactions
* 2-Hydroxymuconate <=> gamma-Oxalocrotonate (R03966, EC 5.3.2.6). Catalysed by 4-oxalocrotonate tautomerase: HEQ12_17350.
* 3-Oxoadipyl-CoA => Succinyl-CoA + Acetyl-CoA. Succinyl-CoA + Acetyl-CoA <=> CoA + 3-Oxoadipyl-CoA (R00829, EC 2.3.1.16). Catalysed by acetyl-CoA acyltransferase: HEQ12_10810.
* 3-Hydroxypimeloyl-CoA => 3-Oxopimeloyl-CoA. 3-Hydroxypimeloyl-CoA + NAD+ <=> 3-Oxopimeloyl-CoA + NADH + H+ (R05305, EC 1.1.1.35). Catalysed by 3-hydroxyacyl-CoA dehydrogenase: HEQ12_10805.
* 3-Oxopimeloyl-CoA => Glutaryl-CoA. 3-Oxopimeloyl-CoA + CoA <=> Glutaryl-CoA + Acetyl-CoA (R05586, EC 2.3.1.16). Catalysed by acetyl-CoA acyltransferase: HEQ12_10810.
* Acetoacetyl-CoA => Acetyl-CoA. 2 Acetyl-CoA <=> CoA + Acetoacetyl-CoA (R00238, EC 2.3.1.16). Catalysed by acetyl-CoA acyltransferase: HEQ12_10810.
* (1E)-4-Oxobut-1-ene-1,2,4-tricarboxylate <=> (1E,3E)-4-Hydroxybuta-1,3-diene-1,2,4-tricarboxylate (R07839, EC 5.3.2.8). Catalysed by 4-oxalomesaconate tautomerase: HEQ12_08575.

This pathway is Benzoate degradation - Aphanizomenon flos-aquae.
KEGG pathway aflo00362
Class: Metabolism > Xenobiotics biodegradation and metabolism
